Carnitine metabolism in Streptomyces lydicus

Class: Amine and polyamine metabolism. Proteins placed by automatic annotation (unreviewed entries).

Member: carnitine 3-dehydrogenase (EC 1.1.1.108). Genes: SL103_23430 (A0A1D7VPU5)
  carnitine + NAD(+) = 3-dehydrocarnitine + NADH + H(+) [RHEA:19265]
